# Multi-process regulation > circadian clock system > circadian clock regulator (TIC)

Organism: Trochodendron aralioides
Source: MapMan bin assignment (PLAZA 5.0)

Genes assigned to this bin (4):
TAR365G0729, TAR633G0416, TAR362G1005, TAR636G3152

Identifier: 27.1.7
Parent bin: Multi-process regulation > circadian clock system
